Galactose metabolism in Delphinapterus leucas

Class: Carbohydrate metabolism. Proteins placed by automatic annotation (unreviewed entries).

Member: aldose 1-epimerase (EC 5.1.3.3). Genes: GALM (A0A2Y9N4X7)
  alpha-D-glucose = beta-D-glucose [RHEA:10264]
  alpha-D-galactose = beta-D-galactose [RHEA:28675]
Member: UDP-glucose--hexose-1-phosphate uridylyltransferase (EC 2.7.7.12). Genes: GALT (A0A2Y9LF63)
  alpha-D-galactose 1-phosphate + UDP-alpha-D-glucose = alpha-D-glucose 1-phosphate + UDP-alpha-D-galactose [RHEA:13989]
Member: UDP-glucose 4-epimerase (EC 5.1.3.2); UDP-N-acetylglucosamine 4-epimerase (EC 5.1.3.7). Genes: GALE (A0A2Y9LCW6)
  UDP-alpha-D-glucose = UDP-alpha-D-galactose [RHEA:22168]
  UDP-N-acetyl-alpha-D-glucosamine = UDP-N-acetyl-alpha-D-galactosamine [RHEA:20517]
